MapMan bin: Cytoskeleton organisation > actin and tubulin folding > CCT chaperonin folding complex > subunit alpha (CCT1)
Species: Arabidopsis thaliana
Database: MapMan bin assignment (MapMan store resource 532)
Identifier: 20.3.1.1
Parent bin: Cytoskeleton organisation > actin and tubulin folding > CCT chaperonin folding complex

Genes assigned to this bin (1):
- TCP-1 (T-complex protein 1 alpha subunit)
